Organism: Streptomyces violaceoruber. Proteins placed by automatic annotation (unreviewed entries).

Member: tRNA (guanine(46)-N(7))-methyltransferase (EC 2.1.1.33). Genes: trmB (B1H20_18620, A0A1V0UD42)
  guanosine(46) in tRNA + S-adenosyl-L-methionine = N(7)-methylguanosine(46) in tRNA + S-adenosyl-L-homocysteine [RHEA:42708]

Pathway: N(7)-methylguanine-tRNA biosynthesis (trna modification) in Streptomyces violaceoruber.
